Organism: Rattus norvegicus (translated from human by orthology)
Evidence: text mining, prediction, high-throughput screens or automatic expansion of pathway diagrams; not curated as such by hand

Text-mined or predicted regulation:
- Transcription factors without a cited paper, each regulates transcription of [this gene product]: A0A8I5ZMQ8 [ENCODE-proximal, JASPAR, PAZAR, DoRothEA confidence C]; Fos, Foxa1, Mitf, Spi1, Tal1, Tfap2c [PAZAR, DoRothEA confidence D]

Target: Gnptab
Identifier: D3ZKE0